Pld3
Organism: Rattus norvegicus (translated from human by orthology)
Identifier: A0A8I5ZPG5

Regulation collected from pathway and interaction resources:
- A0A0G2JSI8 regulates transcription of Pld3 [HTRIdb; PMID 20610535]